N-acetylmuramate degradation in Anaerosolibacter carboniphilus

Class: Amino-sugar metabolism. Proteins placed by automatic annotation (unreviewed entries).

Member: N-acetylmuramic acid 6-phosphate etherase (EC 4.2.1.126). Genes: murQ (HNQ80_003478, A0A841L4M7)
  N-acetyl-D-muramate 6-phosphate + H2O = N-acetyl-D-glucosamine 6-phosphate + (R)-lactate [RHEA:26410]
